L-asparagine biosynthesis in Centropus bengalensis

Class: Amino-acid biosynthesis. Proteins placed by automatic annotation (unreviewed entries).

Sub-pathway: L-asparagine from L-aspartate (L-Gln route)
Step 1 of 1: asparagine synthase (glutamine-hydrolyzing) (EC 6.3.5.4). Genes: Asns (CENBEN_R13353, A0A852LNH2)
  L-aspartate + L-glutamine + ATP + H2O = L-asparagine + L-glutamate + AMP + diphosphate + H(+) [RHEA:12228]
